# Betalain biosynthesis - Sesamum indicum (sesame)
KEGG pathway sind00965
Organism: Sesamum indicum (sesame) (Eukaryotes > Plants > Eudicots > Sesame family)
Projected from a reference pathway through KEGG orthologs, so not all of it need apply to this organism.
Class: Metabolism > Biosynthesis of other secondary metabolites

Betalains are water-soluble nitrogen-containing pigments that are present in plants belonging to the order Caryophyllales (such as cactus and amaranth families) and in higher fungi. They contain betalamic acid as the chromophore and are classified into two types: betacyanins and betaxanthins. Betacyanins contain a cyclo-DOPA residue and exhibit red/violet coloration, while betaxanthins contain different amino acids or amino side chains and exhibit a yellow/orange coloration. The condensation of betalamic acid with amino acids (including cyclo-DOPA or amines) in plants is a spontaneous reaction, not an enzyme-catalyzed reaction.

## Reactions
- 3,4-Dihydroxy-L-phenylalanine => 4,5-seco-Dopa. 3,4-Dihydroxy-L-phenylalanine + Oxygen <=> 4,5-seco-Dopa (R08836, EC 1.13.11.-). Catalysed by 4,5-DOPA dioxygenase extradiol: LIGB (105155508), 105170324.
- 3,4-Dihydroxy-L-phenylalanine => Dopamine. 3,4-Dihydroxy-L-phenylalanine <=> Dopamine + CO2 (R02080, EC 4.1.1.28). Catalysed by aromatic-L-amino-acid/L-tryptophan decarboxylase: 105175765, 105167277, AAS (105163472).
